Chromatin organisation > nucleosome remodeling > INO80 chromatin remodeling complex > component IES2
Malus domestica, MapMan bin assignment (PLAZA 5.0)

Identifier: 12.4.3.5
Parent bin: Chromatin organisation > nucleosome remodeling > INO80 chromatin remodeling complex

Genes assigned to this bin (9):
- MD00G1140600
- MD12G1205400
- MD03G1292700
- MD16G1155300
- MD13G1155600
- MD04G1214800
- MD16G1155200
- MD04G1215000
- MD00G1208200
